Porphyrin and chlorophyll metabolism in Methanobrevibacter gottschalkii
Subsystem of Methanobrevibacter gottschalkii (mohammadrezazargar/cowmunity1.0), a genome-scale metabolic model of Methanobrevibacter gottschalkii. It holds 31 reactions and 10 genes.
The model file names no subsystems; reactions are grouped by the subsystem or pathway that their identifiers have in BiGG, VMH, KEGG or MetaCyc, so a group may be only a fragment of its pathway.

reaction | equation | compartment | EC | gene rule | PMID
rxn00029_c0: 5-aminolevulinate hydro-lyase (adding 5-aminolevulinate and cyclizing; porphobilinogen-forming) | 2 5-Aminolevulinate -> 2 H2O + H+ + Porphobilinogen | cytosol_0 | 4.2.1.24 | fig|190974.3.peg.1131 | -
rxn00060_c0: porphobilinogen:(4-[2-carboxyethyl]-3-[carboxymethyl]pyrrol-2-yl)methyltransferase (hydrolysing) | H2O + 4 Porphobilinogen -> 4 NH3 + Hydroxymethylbilane | cytosol_0 | 2.5.1.61, 4.3.1.8 | fig|190974.3.peg.656 | -
rxn02264_c0: Hydroxymethylbilane hydro-lyase(cyclizing) | Hydroxymethylbilane <-> H2O + UroporphyrinogenIII | cytosol_0 | 4.2.1.75 | fig|190974.3.peg.1108 | -
rxn00224_c0: protoheme ferro-lyase (protoporphyrin-forming) | Heme + 2 H+ -> Protoporphyrin + Fe2+ | cytosol_0 | 4.99.1.1 | unknown gene | -
rxn02304_c0: Protoporphyrinogen-IX:oxygen oxidoreductase | 6 H2O + 2 Protoporphyrin -> 3 O2 + 2 ProtoporphyrinogenIX | cytosol_0 | 1.3.3.4 | unknown gene | -
rxn02303_c0: Coproporphyrinogen:oxygen oxidoreductase(decarboxylating) | 2 H2O + 2 CO2 + ProtoporphyrinogenIX -> O2 + 2 H+ + CoproporphyrinogenIII | cytosol_0 | 1.3.3.3 | unknown gene | -
rxn02288_c0: Uroporphyrinogen-III carboxy-lyase | 4 CO2 + CoproporphyrinogenIII -> 4 H+ + UroporphyrinogenIII | cytosol_0 | 4.1.1.37 | unknown gene | -
rxn02056_c0: S-Adenosyl-L-methionine:uroporphyrin-III C-methyltransferase | Sirohydrochlorin + Fe2+ -> 2 H+ + Siroheme | cytosol_0 | 4.99.1.4 | unknown gene | -
rxn02775_c0: S-Adenosyl-L-methionine:precorrin-4 C20-methyltransferase | S-Adenosyl-homocysteine + H+ + Precorrin 3A -> S-Adenosyl-L-methionine + Precorrin 2 | cytosol_0 | 2.1.1.130 | unknown gene | -
rxn02774_c0: S-Adenosyl-L-methionine:uroporphyrin-III C-methyltransferase | NAD + Precorrin 2 -> NADH + 2 H+ + Sirohydrochlorin | cytosol_0 | 1.3.1.76 | unknown gene | -
rxn02897_c0: Nicotinate-nucleotide:dimethylbenzimidazole phospho-D-ribosyltransferase | Nicotinate ribonucleotide + Dimethylbenzimidazole <-> H+ + Niacin + alpha-Ribazole 5'-phosphate | cytosol_0 | 2.4.2.21 | fig|190974.3.peg.1393 | -
rxn03150_c0: alpha-ribazole 5-phosphate phosphatase | H2O + alpha-Ribazole 5'-phosphate -> Phosphate + alpha-Ribazole | cytosol_0 | 3.1.3.73 | unknown gene | -
rxn03538_c0: Adenosylcobalamin 5'-phosphate synthase | alpha-Ribazole + Adenosylcobinamide-GDP <-> H+ + GMP + Calomide | cytosol_0 | 2.7.8.26 | fig|190974.3.peg.293 | -
rxn03491_c0: S-Adenosyl-L-methionine:1-precorrin-6Y C5,15-methyltransferase (C-12-decarboxylating) | CO2 + 2 S-Adenosyl-homocysteine + 2 H+ + Precorrin 8 -> 2 S-Adenosyl-L-methionine + Precorrin 6B | cytosol_0 | 2.1.1.132 | unknown gene | -
rxn03492_c0: precorrin-6Y:NADP+ oxidoreductase | NADP + Precorrin 6B -> NADPH + H+ + Precorrin 6A | cytosol_0 | 1.3.1.54 | unknown gene | -
rxn03534_c0: Precorrin 5 <=> Precorrin 6X | S-Adenosyl-homocysteine + Acetate + 2 H+ + Precorrin 6A -> H2O + S-Adenosyl-L-methionine + Precorrin 5 | cytosol_0 | 2.1.1.152 | unknown gene | -
rxn03514_c0: S-adenosyl-L-methionine:precorrin-4 C11 methyltransferase | S-Adenosyl-homocysteine + H+ + Precorrin 5 -> S-Adenosyl-L-methionine + Precorrin 4 | cytosol_0 | 2.1.1.133 | unknown gene | -
rxn03513_c0: S-Adenosyl-L-methionine:precorrin-3B C17-methyltransferase | S-Adenosyl-homocysteine + 2 H+ + Precorrin 4 -> S-Adenosyl-L-methionine + Precorrin 3B | cytosol_0 | 2.1.1.131 | unknown gene | -
rxn03512_c0: Precorrin 8X 11,12-methylmutase | 3 H+ + Precorrin 8 <-> Hydrogenobyrinate | cytosol_0 | 5.4.1.2, 5.4.99.61 | fig|190974.3.peg.854 | -
rxn03540_c0: adenosylcobyric acid synthase (glutamine-hydrolysing) | 4 H2O + 4 ATP + 4 L-Glutamine + Adenosyl cobyrinate diamide <-> 4 ADP + 4 Phosphate + 4 L-Glutamate + 4 H+ + Adenosylcobyric acid | cytosol_0 | 6.3.5.10 | fig|190974.3.peg.92 | -
rxn06937_c0: L-Glutamate:tRNA(Glu) ligase (AMP-forming) | ATP + L-Glutamate + tRNA-Glu -> PPi + AMP + H+ + L-Glutamyl-tRNA-Glu | cytosol_0 | 6.1.1.17, 6.1.1.24 | fig|190974.3.peg.1155 | -
rxn06591_c0: L-glutamate-semialdehyde: NADP+ oxidoreductase(L-glutamyl-tRNA(Glu)-forming) | NADPH + H+ + L-Glutamyl-tRNA-Glu <-> NADP + L-Glutamate1-semialdehyde + tRNA-Glu | cytosol_0 | 1.2.1.70 | fig|190974.3.peg.1616 | -
rxn04384_c0: adenosylcobyric acid:(R)-1-aminopropan-2-yl phosphate ligase | ATP + (R)-1-Aminopropan-2-yl phosphate + Adenosylcobyric acid <-> ADP + Phosphate + H+ + Adenosyl cobinamide phosphate | cytosol_0 | 6.3.1.10 | fig|190974.3.peg.1319 | -
rxn03537_c0: Adenosyl cobinamide phosphate guanyltransferase | GTP + Adenosyl cobinamide phosphate -> PPi + H+ + Adenosylcobinamide-GDP | cytosol_0 | 2.7.7.62 | unknown gene | -
rxn05054_c0: adenosylcobyric acid:(R)-1-aminopropan-2-ol ligase (ADP-forming) | ATP + 1-Aminopropan-2-ol + Adenosylcobyric acid <-> ADP + Phosphate + H+ + Adenosyl cobinamide | cytosol_0 | 6.3.1.10 | fig|190974.3.peg.1319 | -
rxn03536_c0: Adenosyl cobinamide kinase | ATP + Adenosyl cobinamide -> ADP + H+ + Adenosyl cobinamide phosphate | cytosol_0 | 2.7.1.156 | unknown gene | -
rxn04052_c0: precorrin-8X methylmutase | 2 H+ + Cobalt-precorrin 8 <-> Cobyrinate | cytosol_0 | 5.4.1.2, 5.4.99.60 | fig|190974.3.peg.854 | -
rxn06979_c0: cobyrinate:L-glutamine amido-ligase (ADP-forming) | 2 H2O + 2 ATP + 2 L-Glutamine + Cobyrinate -> 2 ADP + 2 Phosphate + 2 L-Glutamate + 2 H+ + Cob(II)yrinate diamide | cytosol_0 | 6.3.5.11 | - | -
rxn10476_c0: hydrogenobyrinic-acid-a,c-diamide:cobalt cobalt-ligase (ADP-forming) | ADP + Phosphate + 2 H+ + Cob(II)yrinate diamide -> H2O + ATP + Co2+ + Hydrogenobyrinate diamide | cytosol_0 | 6.6.1.2 | unknown gene | -
rxn05029_c0: ATP:cobinamide Cobeta-adenosyltransferase | ATP + H+ + Cobinamide -> Triphosphate + Adenosyl cobinamide | cytosol_0 | 2.5.1.17 | unknown gene | -
rxn03535_c0: ATP:cob(I)yrinic acid-a,c-diamide Cobeta-adenosyltransferase | Triphosphate + Adenosyl cobyrinate diamide -> ATP + H+ + Cob(I)yrinate diamide | cytosol_0 | 2.5.1.17 | unknown gene | -